oxalate degradation VI

Organism: Glycine max
Source: SoyCyc table of 20230103 (computationally predicted pathway/genome database)

Identifier: PWY-7985
Pathway class: Oxalate Degradation
Evidence in the reference record: computational

Summary (from the reference record of this pathway):
Oxalate is the most oxidized two-carbon compound. It is made in high concentrations by some plants and fungi and can reach high micromolar concentrations in soil. Oxalate is toxic to mammals but is metabolized by many bacteria and plants by various pathways. In high concentrations, it causes death in humans and animals because of its corrosive effects, while smaller amounts can cause various pathological disorders, including hyperoxaluria, calcium oxalate stones, pyridoxine deficiency, and even renal failure. In oxalate-accumulating plants, calcium oxalate crystal accumulation occurs in specialized idioblast cells. The crystals are thought to deter herbivore feeding [PMID 16514014] and may also serve a role in regulating free calcium levels [PMID 15862089]. EC 6.2.1.8, oxalate—CoA ligase, the key enzyme in this pathway, was originally reported from extracts of seeds from peas [PMID 13705596, 16655888] and eventually also from lupin, pumpkin and wheat germ [PMID 4288975]. The AAE3 gene that encodes the enzyme in Arabidopsis thaliana was discovered many years later. Assays with several carboxylic and fatty acids yielded very low activity, indicating that the enzyme is highly specific for oxalate. Two mutant strains were shown to have three-fold higher levels of oxalate compared with the wild type and to have reduced and delayed germination, indicating that the enzyme is required in Arabidopsis for oxalate degradation [PMID 22447686]. Studies of the orthologous enzyme from yeast suggested that the enzyme catalyzes the first step in an oxalate degradation pathway. Since no other oxalate degrading enzymes such as EC 4.1.1.2, oxalate decarboxylase, or EC 1.2.3.4, oxalate oxidase, have been found in yeast, the AAE3-dependent pathway of oxalate degradation may be the sole pathway of degrading oxalate to CO2 in yeast [PMID 24291261].

Reaction steps:
1. coenzyme A + oxalate + ATP => oxalyl-CoA + diphosphate + AMP (EC 6.2.1.8; OXALATE--COA-LIGASE-RXN)
   enzyme: oxalate--CoA ligase, encoded by Glyma.20G159300, Glyma.11G198300, Glyma.09G138100
2. H+ + oxalyl-CoA => CO2 + formyl-CoA (EC 4.1.1.8; OXALYL-COA-DECARBOXYLASE-RXN)
   enzyme: oxalyl-CoA decarboxylase, encoded by Glyma.02G238800, Glyma.14G207700
3. H2O + formyl-CoA => H+ + formate + coenzyme A (EC 3.1.2.10; FORMYL-COA-HYDROLASE-RXN)
   no enzyme is linked to this step in the database
4. formate + NAD+ => CO2 + NADH (EC 1.17.1.9; 1.2.1.2-RXN)
   enzyme: formate dehydrogenase, encoded by Glyma.13G168700, Glyma.19G009100, Glyma.19G009000

Genes (8): Glyma.20G159300, Glyma.11G198300, Glyma.09G138100, Glyma.02G238800, Glyma.14G207700, Glyma.13G168700, Glyma.19G009100, Glyma.19G009000
